Sulfate assimilation in Phyllostomus discolor

Class: Sulfur metabolism. Proteins placed by automatic annotation (unreviewed entries).

Member: adenylyl-sulfate kinase (EC 2.7.1.25); sulfate adenylyltransferase (EC 2.7.7.4). Genes: PAPSS1 (A0A6J2L8G3)
  adenosine 5'-phosphosulfate + ATP = 3'-phosphoadenylyl sulfate + ADP + H(+) [RHEA:24152]
  sulfate + ATP + H(+) = adenosine 5'-phosphosulfate + diphosphate [RHEA:18133]
Other members. Genes: PAPSS1 (A0A7E6DRA8), PAPSS2 (A0A7E6DVZ1)
